# Protein homeostasis > protein quality control > ER Quality Control (ERQC) machinery > calnexin/calreticulin chaperone system > alpha-1,2 exomannosidase (MNL)

Organism: Arabidopsis thaliana
Source: MapMan bin assignment (PLAZA 5.0)

Genes assigned to this bin (2):
- AT1G27520 (Glycosyl hydrolase family 47 protein)
- AT5G43710 (Glycosyl hydrolase family 47 protein)

Identifier: 19.1.1.1.4
Parent bin: Protein homeostasis > protein quality control > ER Quality Control (ERQC) machinery > calnexin/calreticulin chaperone system
